A KEGG organism pathway
Organism: Fructilactobacillus carniphilus (Prokaryotes > Bacteria > Bacilli > Fructilactobacillus)
Derived from the reference map by orthology, which does not show that the pathway is active here.
Only part of this genome's gene assignments is listed here.

[Reaction sequence 1]
(1) UDP-glucose <=> UDP-alpha-D-galactose (R00291, EC 5.1.3.2). Catalysed by UDP-glucose 4-epimerase: galE (M3M37_05565).
(2) UDP-alpha-D-galactose <=> UDP-alpha-D-galactofuranose (R00505, EC 5.4.99.9). Catalysed by UDP-galactopyranose mutase: glf (M3M37_05695).

[Further reactions]
* alpha-D-Glucose <=> alpha-D-Glucose 6-phosphate. ATP + alpha-D-Glucose <=> ADP + alpha-D-Glucose 6-phosphate (R01786, EC 2.7.1.2). Catalysed by glucokinase: M3M37_02820.
* Sucrose => D-Glucose + D-Fructose. Sucrose + H2O <=> D-Fructose + D-Glucose (R00801, EC 3.2.1.20, 3.2.1.26). Catalysed by alpha-glucosidase: M3M37_05930; beta-fructofuranosidase: M3M37_05870.
* Raffinose => Melibiose. Raffinose + H2O <=> Melibiose + D-Fructose (R02410, EC 3.2.1.26). Catalysed by beta-fructofuranosidase: M3M37_05870.
* Stachyose => D-Gal alpha 1->6D-Gal alpha 1->6D-Glucose. Stachyose + H2O <=> D-Gal alpha 1->6D-Gal alpha 1->6D-Glucose + D-Fructose (R03635, EC 3.2.1.26). Catalysed by beta-fructofuranosidase: M3M37_05870.
* D-Glucose 1-phosphate <=> UDP-glucose. UTP + D-Glucose 1-phosphate <=> Diphosphate + UDP-glucose (R00289, EC 2.7.7.9). Catalysed by UTP--glucose-1-phosphate uridylyltransferase: galU (M3M37_05770).

This pathway is Galactose metabolism - Fructilactobacillus carniphilus.
KEGG pathway fcp00052
Class: Metabolism > Carbohydrate metabolism

[Modules complete in this genome]
* UDP-Galf biosynthesis, UDP-Glc => UDP-Galf (M01004)
